EMBL GEMs Aquisalimonas asiatica CGMCC 1 6291, a genome-scale metabolic model of Aquisalimonas asiatica CGMCC 1 6291: subsystems with one or two reactions
The model file names no subsystems; reactions are grouped by the subsystem or pathway that their identifiers have in BiGG, VMH, KEGG or MetaCyc, so a group may be only a fragment of its pathway.

1. 3-oxoadipyl-CoA thiolase, EC 2.3.1.174
   CoA + 3-Oxoadipyl-CoA -> Acetyl-CoA + Succinyl-CoA  (cytosol)
   Genes: WP_091642337.1 or WP_091644348.1 or WP_091645486.1
Subsystem: Benzoate degradation

1. 4-Aminobutyraldehyde:NAD+ oxidoreductase, EC 1.2.1.3
   4-Aminobutanal + H2O + NADP+ -> 4-Aminobutanoate + 2 H+ + NADPH  (cytosol)
   Genes: WP_091641498.1
Subsystem: Urea cycle and metabolism of amino groups

1. 5 carboxymethyl 2 hydroxymuconate delta isomerase, EC 5.3.3.10
   5-Carboxymethyl-2-hydroxymuconate -> 5-Carboxy-2-oxohept-3-enedioate  (cytosol)
2. 2-hydroxyhepta-2,4-diene-1,7-dioate isomerase
   2-Hydroxyhepta-2-4-dienedioate <-> 2-Oxohept-3-ene-1,7-dioate  (cytosol)
   Genes: WP_091639744.1
Subsystem: Tyrosine metabolism

1. Phosphoacetylglucosamine mutase, EC 5.4.2.3
   N-Acetyl-D-glucosamine 6-phosphate <-> N-Acetyl-D-glucosamine 1-phosphate  (cytosol)
Subsystem: Aminosugars metabolism

1. Acetolactate decarboxylase, EC 4.1.1.5
   (S)-2-Acetolactate + H+ -> CO2 + R Acetoin  (cytosol)
Subsystem: Carbohydrate Metabolism

1. Acetyl-CoA synthase (propionate), EC 6.2.1.17
   ATP + CoA + Propionate (n-C3:0) -> AMP + Propanoyl-CoA + Diphosphate  (cytosol)
   Genes: WP_091642316.1 or WP_091643747.1
2. (S)-Methylmalonate semialdehyde:NAD+ oxidoreductase (CoA-propanoylating), EC 1.2.1.27
   CoA + NAD+ + (S)-Methylmalonate semialdehyde -> CO2 + NADH + Propanoyl-CoA  (cytosol)
   Genes: WP_091645289.1 or WP_091646412.1
Subsystem: Propanoate metabolism

1. Acylphosphatase (2), EC 3.6.1.7
   Acetyl phosphate + H2O -> Acetate + H+ + Phosphate  (cytosol)
   Genes: WP_091640414.1
Subsystem: Pyruvate Met

1. Adenosine kinase
   Adenosine + GTP -> AMP + GDP + H+  (cytosol)
   Genes: WP_091646141.1
2. Adenosine kinase
   Adenosine + DGTP -> AMP + DGDP + H+  (cytosol)
   Genes: WP_091646141.1
Subsystem: Purine synthesis

1. Acetamide transport, extracellular
   Acetamide [extracellular space] <-> Acetamide [cytosol]
Subsystem: Transport of unknown mechanism

1. 4 amino 5 hydroxymethyl 2 methylpyrimidine synthetase
   5-amino-1-(5-phospho-D-ribosyl)imidazole + H2O -> 4-Amino-5-hydroxymethyl-2-methylpyrimidine + Glycolaldehyde + 0.5 O2 + Phosphate  (cytosol)
   Genes: WP_091639490.1
Subsystem: Coenzymes and prosthetic groups

1. Phosphoribosylaminoimidazole carboxylase  ATP dependent
   5-amino-1-(5-phospho-D-ribosyl)imidazole + ATP + CO2 + H2O -> 5-amino-1-(5-phospho-D-ribosyl)imidazole-4-carboxylate + ADP + 2 H+ + Phosphate  (cytosol)
   Genes: WP_091646267.1 and WP_091646268.1
Subsystem: Purine metabolism (De novo)

1. Alcohol dehydrogenase  glycerol  NADP, EC 1.1.1.72
   D-Glyceraldehyde + H+ + NADPH -> Glycerol + NADP+  (cytosol)
   Genes: WP_091640551.1 or WP_091645984.1
2. D-Glyceraldehyde dehydrogenase, EC 1.2.1.3
   D-Glyceraldehyde + H2O + NAD+ -> (R)-Glycerate + 2 H+ + NADH  (cytosol)
   Genes: WP_091641498.1
Subsystem: Glycerolipid metabolism

1. S-adenosylmethione:2-demthylmenaquinone methyltransferase (menaquinone 8)
   2-Demethylmenaquinone 8 + S-Adenosyl-L-methionine + H+ -> S-Adenosyl-L-homocysteine + Menaquinol 8  (cytosol)
   Genes: WP_091639260.1
Subsystem: Ubiquinone Biosynthesis

1. Betaine-aldehyde dehydrogenase, EC 1.2.1.8
   Betaine aldehyde + H2O + NAD+ -> Glycine betaine + 2 H+ + NADH  (cytosol)
   Genes: WP_091644914.1
2. SER AL, EC 4.3.1.19
   L-Serine -> H+ + Pyruvate + Ammonia  (cytosol)
   Genes: WP_091646206.1
Subsystem: Glycine, serine and threonine metabolism

1. Betaine-aldehyde dehydrogenase, EC 1.2.1.8
   Betaine aldehyde + H2O + NADP+ -> Glycine betaine + 2 H+ + NADPH  (cytosol)
   Genes: WP_091644914.1
Subsystem: Alternate Carbon and Nitrogen source, Amines and Polyamines Metabolism

1. Benzoylsuccinyl-CoA thiolase
   CoA + 4 H+ + O-Succinylbenzoyl-CoA <-> Succinyl-CoA + Benzoyl-CoA  (cytosol)
2. Succinyl:benzoate CoA transferase
   4 H+ + Succinyl-CoA + Benzoate <-> Succinate + Benzoyl-CoA  (cytosol)
Subsystem: Aromatic Compound degradation

1. Cyanate transport via proton symport
   Cyanate [extracellular space] + H+ [extracellular space] -> Cyanate [cytosol] + H+ [cytosol]
2. 3-phenylpropionate transport via proton symport, reversible
   H+ [extracellular space] + Phenylpropanoate [extracellular space] <-> H+ [cytosol] + Phenylpropanoate [cytosol]
   Genes: WP_091641825.1
Subsystem: Putative Transporters

1. DCTP deaminase, EC 3.5.4.13
   CTP + H+ + H2O -> Ammonium + UTP  (cytosol)
   Genes: WP_091640622.1
2. Nucleoside-triphosphatase (UTP), EC 3.6.1.5
   H2O + UTP -> H+ + Phosphate + UDP  (cytosol)
   Genes: WP_091643836.1
Subsystem: Pyrimidine metabolism

1. Deoxyguanosine kinase, EC 2.7.1.113, 2.7.1.145, 2.7.1.74
   ATP + Deoxyguanosine -> ADP + DGMP + H+  (cytosol)
   Genes: WP_091640241.1
Subsystem: Purine metabolism

1. 3-hydroxyacyl-CoA dehydratase (3-hydroxyisobutyryl-CoA) (mitochondria), EC 4.2.1.17
   H2O + 2-Methylprop-2-enoyl-CoA -> (S)-3-Hydroxyisobutyryl-CoA  (cytosol)
Subsystem: Valine, leucine and isoleucine degradation

1. FAS200
   3 H+ + Malonyl-CoA + 2 NADPH + Octadecanoate (n-C18:0) -> CO2 + CoA + H2O + 2 NADP+ + Arachidic acid  (cytosol)
Subsystem: Fatty Acid Metabolism

1. Fatty acid biosynthesis (n-C20:0)
   3 H+ + Malonyl-[acyl-carrier protein] + 2 NADPH + Octadecanoyl-ACP (n-C18:0ACP) -> Acyl carrier protein + CO2 + H2O + 2 NADP+ + Eicosanoyl-ACP (n-C20:0)  (cytosol)
Subsystem: Fatty acid synthesis

1. D Fructose 1 phosphate D glyceraldehyde 3 phosphate lyase, EC 4.1.2.13
   D-Fructose 1-phosphate <-> Dihydroxyacetone phosphate + D-Glyceraldehyde  (cytosol)
2. Mannose 1 phosphate guanylyltransferase, EC 2.7.7.13
   GTP + H+ + D-Mannose 1-phosphate -> GDP-D-mannose + Diphosphate  (cytosol)
   Genes: WP_091640107.1 or WP_091645936.1
Subsystem: Fructose and mannose metabolism

1. Formate Dehydrogenase(Ferredoxin dependent)
   CO2 + H+ + Ferredoxin (reduced form 4:2) -> Formate + Ferredoxin (oxidized form 4:2)  (cytosol)
   Genes: WP_091641996.1
Subsystem: Wood Ljungadhl Pathway

1. FmnRD dependent monooxygenase  methanesulfonate
   Methanesulfonate + O2 + Flavin mononucleotide reduced -> Formaldehyde + FMN + H+ + H2O + Sulfite  (cytosol)
Subsystem: Phosphate and sulfur

1. FMN reductase  NADPH dependent
   FMN + H+ + NADPH -> NADP+ + Flavin mononucleotide reduced  (cytosol)
   Genes: WP_091645270.1
Subsystem: Membrane bioenergetics

1. Ferredoxin---NADP+ reductase, EC 1.18.1.2
   H+ + NADP+ + 2 Reduced ferredoxin <-> NADPH + 2 Oxidized ferredoxin  (cytosol)
Subsystem: Photosynthesis

1. Beta-glucuronidase (tryptophanyl)
   H2O + Tryptophanyl-beta-D-glucuronide -> D-Glucuronate + H+ + L-Tryptophan  (cytosol)
2. Glucuronosyltransferase (tryptophanyl)
   L-Tryptophan + UDP-D-glucuronate <-> UDP + Tryptophanyl-beta-D-glucuronide  (cytosol)
Subsystem: Galactose metabolism

1. Glycolate dehydrogenase (NAD), EC 1.1.1.79
   Glyoxylate + H+ + NADH -> Glycolate + NAD+  (cytosol)
   Genes: WP_091643156.1
Subsystem: Glyoxylate Metabolism

1. Hydroxymethylglutaryl-CoA lyase, EC 4.1.3.4
   Hydroxymethylglutaryl CoA -> Acetoacetate + Acetyl-CoA  (cytosol)
   Genes: WP_091640155.1
2. 2C-methyl-D-erythritol 2,4 cyclodiphosphate dehydratase
   2-C-methyl-D-erythritol 2,4-cyclodiphosphate + NADPH -> 1-hydroxy-2-methyl-2-(E)-butenyl 4-diphosphate + H2O + NADP+  (cytosol)
   Genes: WP_091639728.1
Subsystem: Terpenoid backbone biosynthesis

1. Potassium transport out via proton antiport
   Potassium [cytosol] + H+ [extracellular space] -> H+ [cytosol] + Potassium [extracellular space]
   Genes: WP_091642409.1 or WP_091642412.1 or WP_091642415.1 or WP_091642418.1 or WP_091642423.1 or WP_091642425.1
2. Nitrite transport, extracellular
   Nitrite [cytosol] -> Nitrite [extracellular space]
   Genes: WP_091642197.1
Subsystem: Channel-type facilitator

1. Alpha glucosidase, EC 3.2.1.20
   H2O + Maltose -> 2 D-Glucose  (cytosol)
   Genes: WP_091640532.1 or WP_091640535.1
Subsystem: Starch and sucrose metabolism

1. 2C-methyl-D-erythritol 2,4 cyclodiphosphate dehydratase
   2-C-methyl-D-erythritol 2,4-cyclodiphosphate + H+ -> 1-hydroxy-2-methyl-2-(E)-butenyl 4-diphosphate + H2O  (cytosol)
   Genes: WP_091639728.1
Subsystem: Polyprenyl Metabolism

1. Myo Inositol 1 phosphate synthase, EC 5.5.1.4
   D-Glucose 6-phosphate -> 1D-myo-Inositol 1-phosphate  (cytosol)
Subsystem: Inositol phosphate metabolism

1. Methylmalonate-semialdehyde dehydrogenase (propanol), EC 1.2.1.87
   CoA + NAD+ + Propanal <-> H+ + NADH + Propanoyl-CoA  (cytosol)
Subsystem: 1 2 Propanediol Catabolism

1. Methylmalonate-semialdehyde dehydrogenase (malonic semialdehyde), EC 1.2.1.27
   CoA + Malonate semialdehyde + NAD+ -> Acetyl-CoA + CO2 + NADH  (cytosol)
   Genes: WP_091646412.1
Subsystem: Inositol Metabolism

1. NAPRTase, EC 2.4.2.11
   H+ + Nicotinate + 5-Phospho-alpha-D-ribose 1-diphosphate -> Nicotinate D-ribonucleotide + Diphosphate  (cytosol)
   Genes: WP_091644413.1
Subsystem: Nicotinate and nicotinamide metabolism

1. Ammomnium proton dissociation
   H+ + Ammonia <-> Ammonium  (cytosol)
   Genes: none (spontaneous)
Subsystem: Other

1. Nucleoside-triphosphatase (ATP), EC 3.6.4.9
   ATP + H2O -> ADP + H+ + Phosphate  (cytosol)
   Genes: WP_091639867.1 or WP_091639950.1 or WP_091641051.1
2. ATP maintenance requirement, EC 3.6.1.15, 3.6.1.3, 3.6.1.5
   ATP + H2O -> ADP + H+ + Phosphate  (cytosol)
   Genes: none (spontaneous)
Subsystem: Biomass and maintenance functions

1. 5-Oxoproline amidohydrolase (ATP-hydrolysing) (ir), EC 3.5.2.9
   ATP + 2 H2O + 5-Oxoproline -> ADP + L-Glutamate + H+ + Phosphate  (cytosol)
   Genes: WP_091640507.1 or WP_091644402.1
Subsystem: Glutathione metabolism

1. Ornithine transacetylase, EC 2.3.1.35
   N2-Acetyl-L-ornithine + L-Glutamate <-> N-Acetyl-L-glutamate + Ornithine  (cytosol)
   Genes: WP_091641568.1 or WP_091645277.1
2. Phosphoserine:homoserine phosphotransferase
   L-Homoserine + O-Phospho-L-serine -> O-Phospho-L-homoserine + L-Serine  (cytosol)
Subsystem: Amino Acid Metabolism

1. Pyruvate dehydrogenase (lipoamide), EC 1.2.4.1
   H+ + Pyruvate + Lipoamide -> CO2 + S-Acetyldihydrolipoamide  (cytosol)
   Genes: WP_091642048.1 or WP_091643137.1
2. Pyruvate dehydrogenase (dihydrolipoamide) reversible, EC 2.3.1.12
   CoA + S-Acetyldihydrolipoamide <-> Acetyl-CoA + Dihydrolipoamide  (cytosol)
   Genes: WP_091643140.1
Subsystem: Gluconeogenesis

1. Polyphosphate kinase
   ATP + Diphosphate -> ADP + Inorganic triphosphate  (cytosol)
   Genes: WP_091639544.1
Subsystem: Respiration

1. Phosphoribulokinase, EC 2.7.1.19
   ATP + D-Ribulose 5-phosphate -> ADP + H+ + D-Ribulose 1,5-bisphosphate  (cytosol)
   Genes: WP_091642276.1
Subsystem: Calvin cycle/Pentose phosphate pathway

1. Pyridoxine oxidase, EC 1.4.3.5
   O2 + Pyridoxine -> Hydrogen peroxide + Pyridoxal  (cytosol)
   Genes: WP_091638924.1
Subsystem: Vitamin B6 metabolism

1. Pyridoxal oxidase, EC 1.4.3.5
   2 Hydrogen peroxide + Pyridoxamine -> 2 H2O + Ammonium + 0.5 O2 + Pyridoxal  (cytosol)
   Genes: WP_091638924.1
Subsystem: Pyridoxine Metabolism

1. Sulfate adenylyltransferase, EC 2.7.7.4
   ATP + H+ + Sulfate -> Adenosine 5'-phosphosulfate + Diphosphate  (cytosol)
   Genes: WP_091645330.1
Subsystem: Nucleotides

1. Serine-pyruvate aminotransferase, EC 2.6.1.51
   Pyruvate + L-Serine <-> L-Alanine + Hydroxypyruvate  (cytosol)
   Genes: WP_091640105.1 or WP_091642481.1
Subsystem: Alanine, aspartate and glutamate metabolism

1. Succinyl-coA reductase (NADPH), EC 1.2.1.76
   H+ + NADPH + Succinyl-CoA <-> CoA + NADP+ + Succinic semialdehyde  (cytosol)
   Genes: WP_091646512.1
Subsystem: Oxidoreduction of electron transfer metabolites

1. Succinate transport via ABC system
   ATP [cytosol] + H2O [cytosol] + Succinate [extracellular space] -> ADP [cytosol] + H+ [cytosol] + Phosphate [cytosol] + Succinate [cytosol]
   Genes: WP_091641890.1
Subsystem: SUCC transport

1. Succinate:fumarate antiporter
   Succinate [cytosol] + Fumarate [extracellular space] <-> Fumarate [cytosol] + Succinate [extracellular space]
Subsystem: FUM transport

1. Sucrose transport in via ABC transport
   ATP [cytosol] + H2O [cytosol] + Sucrose [extracellular space] -> ADP [cytosol] + H+ [cytosol] + Phosphate [cytosol] + Sucrose [cytosol]
Subsystem: SUC transport

1. Hydrogen peroxide reductase (thioredoxin), EC 1.11.1.16
   Hydrogen peroxide + Reduced thioredoxin -> 2 H2O + Oxidized thioredoxin  (cytosol)
   Genes: (WP_091638968.1 and WP_091644361.1) or (WP_091642195.1 and WP_091644361.1) or (WP_091644361.1 and WP_091646225.1)
Subsystem: Cofactor and Prosthetic Group Metabolism

1. L-threonine transport via ABC system
   ATP [cytosol] + H2O [cytosol] + L-Threonine [extracellular space] -> ADP [cytosol] + H+ [cytosol] + Phosphate [cytosol] + L-Threonine [cytosol]
   Genes: (WP_091640133.1 and WP_091640139.1 and WP_091640513.1 and WP_091643526.1 and WP_091643529.1) or (WP_091640515.1 and WP_091644126.1 and WP_091645283.1 and WP_091645286.1 and WP_091645761.1)
Subsystem: ATP-driven transport

1. Tryptophan transaminase, EC 2.6.1.27
   2-Oxoglutarate + L-Tryptophan <-> L-Glutamate + Indolepyruvate  (cytosol)
   Genes: WP_091640347.1 or WP_091646407.1
Subsystem: Tryptophan metabolism

1. Urease, EC 3.5.1.5
   2 H+ + H2O + Urea -> CO2 + 2 Ammonium  (cytosol)
   Genes: (WP_091645767.1 and WP_091645768.1 and WP_091645770.1) or (WP_091645764.1 and WP_091645765.1 and WP_091645767.1 and WP_091645768.1 and WP_091645770.1 and WP_091645771.1 and WP_091645802.1)
Subsystem: UREA CYCLE

1. Urea transport via ABC system (periplasm)
   ATP [cytosol] + H2O [cytosol] + Urea [periplasm] -> ADP [cytosol] + H+ [cytosol] + Phosphate [cytosol] + Urea [cytosol]
   Genes: WP_091644128.1 and WP_091645755.1 and WP_091645757.1 and WP_091645759.1 and WP_091645762.1
Subsystem: Transport, ABC system

1. Xylanase (endo-acting) (extracellular)
   H2O + Xylan (12 backbone units, 3 glcur side chain) -> Xylan (4 backbone units, 1 glcur side chain) + Xylan (8 backbone units, 2 glcur side chain)  (extracellular space)
   Genes: WP_091645174.1
2. Xylanase (endo-acting) (extracellular)
   H2O + Xylan (8 backbone units, 2 glcur side chain) -> 2 Xylan (4 backbone units, 1 glcur side chain)  (extracellular space)
   Genes: WP_091645174.1
Subsystem: Xylan Metabolism